AGORA2 Lactobacillus salivarius ERR2221301: Plant polysaccharide degradation
Organism: Lactobacillus salivarius ERR2221301
8 reactions and 3 genes.
Reactions are grouped by the subsystem they have in other AGORA2 strains.

1. Beta-2-1 fructan degradation, extracellular, EC 3.2.1.65
   2 H2O + Kestose (2 fru, 1 glc inulin-type fructo-oligosaccharide) → 2 D-Fructose + D-glucose  (extracellular)

2. Beta-2-1 fructan degradation, extracellular, EC 3.2.1.65
   4 H2O + Kestopentaose (4 fru, 1 glc inulin-type fructo-oligosaccharide) → 4 D-Fructose + D-glucose  (extracellular)

3. Beta-2-1 fructan degradation, extracellular, EC 3.2.1.65
   3 H2O + Kestotetraose (3 fru, 1 glc inulin-type fructo-oligosaccharide) → 3 D-Fructose + D-glucose  (extracellular)

4. a-galactosidase (stachyose), EC 3.2.1.22
   H2O + Stachyose ⇌ D-Galactose + Raffinose  (cytoplasm)
   Genes: ERR2221301.contigs.RAST.CDS.426 or ERR2221301.contigs.RAST.CDS.889
   MetaNetX MNXR35877

5. Raffinose galactohydrolase, EC 3.2.1.22
   H2O + Raffinose → D-Galactose + Sucrose  (cytoplasm)
   Genes: ERR2221301.contigs.RAST.CDS.889 or ERR2221301.contigs.RAST.CDS.426
   MetaNetX MNXR32322

6. sucrose hydrolyzing enzyme, EC 3.2.1.26
   H2O + Sucrose → D-Fructose + D-glucose  (cytoplasm)
   MetaNetX MNXR93687

7. raffinose hydrolyzing enzyme, EC 3.2.1.26
   H2O + Raffinose → D-Fructose + Melibiose  (cytoplasm)
   Genes: ERR2221301.contigs.RAST.CDS.4
   MetaNetX MNXR84097

8. a-galactosidase (melibiose), EC 3.2.1.22
   H2O + Melibiose → D-Galactose + D-glucose  (cytoplasm)
   Genes: ERR2221301.contigs.RAST.CDS.889 or ERR2221301.contigs.RAST.CDS.426
   MetaNetX MNXR93706